One subsystem of EMBL GEMs Flavobacterium fontis DSM 25660, a genome-scale metabolic model of Flavobacterium fontis DSM 25660: 4 reactions and 2 genes.
The model file names no subsystems; reactions are grouped by the subsystem or pathway that their identifiers have in BiGG, VMH, KEGG or MetaCyc, so a group may be only a fragment of its pathway.

1. Acetate kinase, EC 2.7.2.15
   Acetate + ATP <=> Acetyl phosphate + ADP  (cytosol)
   Genes: WP_073363002.1

2. Acetyl-CoA synthetase, EC 6.2.1.1
   Acetate + ATP + CoA => Acetyl-CoA + AMP + Diphosphate  (cytosol)
   Genes: WP_073362210.1

3. D-Lactaldehyde NAD+ oxidoreductase (glutathione-formylating)
   Reduced glutathione + D-Lactaldehyde + NAD+ <=> H+ + (R)-S-Lactoylglutathione + NADH  (cytosol)

4. Pyruvate Oxidase (2)
   H+ + H2O + 1.5 O2 + Phosphate + Pyruvate => Acetyl phosphate + CO2 + 2 Hydrogen peroxide  (cytosol)

Genes: WP_073363002.1, WP_073362210.1

Subsystem: Pyruvate metabolism